# Folate transport and metabolism - Streptococcus sp. NPS 308
KEGG pathway strn04981
Organism: Streptococcus sp. NPS 308 (Prokaryotes > Bacteria > Bacilli > Streptococcus)
Derived from the reference map by orthology, which does not show that the pathway is active here.
Class: Organismal Systems > Digestive system

## Genes
- SNAG_0196: putative 5-formyltetrahydrofolate cyclo-ligase [K01934; EC 6.3.3.2]
- dhfR (SNAG_0587): dihydrofolate reductase [K00287; EC 1.5.1.3]
- glyA (SNAG_1054): serine hydroxymethyltransferase [K00600; EC 2.1.2.1]
- thyA (SNAG_0659): thymidylate synthase [K00560; EC 2.1.1.45]
